DTMP biosynthesis via salvage pathway in Litorilituus lipolyticus

Class: Pyrimidine metabolism. Proteins placed by automatic annotation (unreviewed entries).

Sub-pathway: dTMP from thymine
Step 1 of 2: thymidine phosphorylase (EC 2.4.2.4); pyrimidine-nucleoside phosphorylase (EC 2.4.2.2). Genes: deoA (EPA86_07020, A0A502L376)
  thymidine + phosphate = 2-deoxy-alpha-D-ribose 1-phosphate + thymine [RHEA:16037]
